Upstream protein: KDM5B
Organism: Homo sapiens
Modification: phosphorylation
Evidence: text mining, prediction, high-throughput screens or automatic expansion of pathway diagrams; not curated as such by hand; the effect may be indirect
Protein name: Lysine-specific demethylase 5B

Proteins and sites reported downstream:
1. ATR: Thr1989 [REACH; PMID 34184733]
2. CTNNB1: Ser552 [REACH, Sparser; PMID 27584795]